MapMan bin: Multi-process regulation > SnRK1-kinase regulatory system
Species: Saccharum spontaneum
Database: MapMan bin assignment (PLAZA 5.0)
Identifier: 27.3
Parent bin: Multi-process regulation
Child terms with annotated genes: Multi-process regulation > SnRK1-kinase regulatory system > SnRK1 protein kinase complex (42); Multi-process regulation > SnRK1-kinase regulatory system > SnRK1-activating protein kinase (GRIK) (7); Multi-process regulation > SnRK1-kinase regulatory system > SnRK1-interacting factor (FLZ) (88)

Multi-process regulation > SnRK1-kinase regulatory system > SnRK1 protein kinase complex (42):
- Sspon.03G0010600-2B
- Sspon.03G0007230-2P
- Sspon.03G0007230-2B
- Sspon.06G0002090-3C
- Sspon.03G0012400-2B
- Sspon.01G0052740-1C
- Sspon.01G0039160-3D
- Sspon.01G0039160-2C
- Sspon.07G0005230-1A
- Sspon.03G0007230-1A
- Sspon.07G0003540-1A
- Sspon.03G0000380-1A
- Sspon.03G0012400-3C
- Sspon.03G0010600-1P
- Sspon.02G0000730-1A
- Sspon.07G0003540-1P
- Sspon.05G0013010-1A
- Sspon.01G0039160-2P
- Sspon.03G0007230-3D
- Sspon.03G0000380-2D
- Sspon.01G0033510-1A
- Sspon.01G0033510-2D
- Sspon.07G0030560-2D
- Sspon.07G0030560-1C
- Sspon.01G0058290-1P
- Sspon.06G0002090-2B
- Sspon.03G0007230-1P
- Sspon.02G0000730-2C
- Sspon.01G0039160-1P
- Sspon.06G0002090-1A
- Sspon.07G0003570-1A
- Sspon.01G0052740-2D
- Sspon.07G0003550-1A
- Sspon.03G0000380-1P
- Sspon.07G0005230-2B
- Sspon.05G0013010-2B
- Sspon.05G0012300-2D
- Sspon.03G0007230-3P
- Sspon.03G0012400-1A
- Sspon.01G0033510-1P
- Sspon.05G0013010-3C
- Sspon.05G0013010-4D

Multi-process regulation > SnRK1-kinase regulatory system > SnRK1-activating protein kinase (GRIK) (7):
- Sspon.01G0045990-1B
- Sspon.05G0006280-1A
- Sspon.05G0006280-1P
- Sspon.05G0006280-2B
- Sspon.05G0006280-2P
- Sspon.05G0006280-3C
- Sspon.05G0006280-4D

Multi-process regulation > SnRK1-kinase regulatory system > SnRK1-interacting factor (FLZ) (88):
- Sspon.04G0003260-2B
- Sspon.05G0020520-1A
- Sspon.04G0006040-4D
- Sspon.03G0022230-4D
- Sspon.02G0014130-3C
- Sspon.03G0007670-4D
- Sspon.06G0029440-1C
- Sspon.03G0007670-3C
- Sspon.01G0024770-2B
- Sspon.04G0017160-3C
- Sspon.03G0022230-1A
- Sspon.04G0003260-3C
- Sspon.04G0006040-1P
- Sspon.08G0022020-1T
- Sspon.08G0001420-1A
- Sspon.04G0006040-1A
- Sspon.01G0043250-2C
- Sspon.08G0016770-2B
- Sspon.01G0004600-1A
- Sspon.06G0005300-2B
- Sspon.02G0015870-3D
- Sspon.01G0004600-1T
- Sspon.04G0006040-3C
- Sspon.03G0007670-1A
- Sspon.04G0017160-2B
- Sspon.03G0022230-3C
- Sspon.04G0003260-1A
- Sspon.04G0009340-2B
- Sspon.08G0016770-1A
- Sspon.05G0028440-2C
- Sspon.04G0006030-3D
- Sspon.08G0022020-1P
- Sspon.04G0006020-2C
- Sspon.04G0017160-1P
- Sspon.01G0024770-3D
- Sspon.04G0017160-2P
- Sspon.02G0014130-1T
- Sspon.08G0022020-3D
- Sspon.05G0023710-1B
- Sspon.05G0023710-2D
- Sspon.08G0001420-2B
- Sspon.05G0004530-1A
- Sspon.03G0007670-2B
- Sspon.04G0009340-4D
- Sspon.02G0015870-1A
- Sspon.03G0022230-2B
- Sspon.01G0011930-3D
- Sspon.01G0004600-4D
- Sspon.05G0020520-2D
- Sspon.04G0023480-1P
- Sspon.06G0005300-1P
- Sspon.02G0015870-2B
- Sspon.01G0011930-1A
- Sspon.05G0023690-1B
- Sspon.08G0022020-2T
- Sspon.04G0006030-2B
- Sspon.02G0014130-1A
- Sspon.04G0006020-1A
- Sspon.08G0001420-4D
- Sspon.08G0022020-2C
- Sspon.05G0028440-1B
- Sspon.04G0006020-3D
- Sspon.06G0005300-3D
- Sspon.04G0009340-3C
- Sspon.03G0012080-1A
- Sspon.05G0004530-2B
- Sspon.06G0005300-1A
- Sspon.08G0022020-1B
- Sspon.08G0016770-1T
- Sspon.05G0004520-2B
- Sspon.05G0004520-1A
- Sspon.01G0011930-2B
- Sspon.04G0006040-2B
- Sspon.07G0025700-2C
- Sspon.01G0004600-3C
- Sspon.01G0004600-2B
- Sspon.06G0029440-2D
- Sspon.06G0006330-3C
- Sspon.04G0017160-4D
- Sspon.01G0024770-1A
- Sspon.02G0014130-2B
- Sspon.04G0006030-1A
- Sspon.04G0009340-1A
- Sspon.02G0014130-1P
- Sspon.08G0001420-3C
- Sspon.04G0017160-1A
- Sspon.01G0043250-1B
- Sspon.03G0012080-2C
